# Cell wall organisation > hemicellulose > arabinogalactan > biosynthesis > beta-1,3-arabinofuranosyltransferase (RAY)

Organism: Magnolia biondii
Source: MapMan bin assignment (PLAZA 5.0)

Genes assigned to this bin (1):
- MBI10_g11202_MAGBIO

Identifier: 21.2.5.1.4
Parent bin: Cell wall organisation > hemicellulose > arabinogalactan > biosynthesis
